Nucleotide excision repair - Tepidanaerobacter acetatoxydans Re1
KEGG pathway tep03420
Organism: Tepidanaerobacter acetatoxydans Re1 (Prokaryotes > Bacteria > Clostridia > Tepidanaerobacter)
The steps and any description are KEGG's general ones. This genome's genes are matched to them by orthology.
Only part of this genome's gene assignments is listed here.
Class: Genetic Information Processing > Replication and repair

Nucleotide excision repair (NER) is a mechanism to recognize and repair bulky DNA damage caused by compounds, environmental carcinogens, and exposure to UV-light. In humans hereditary defects in the NER pathway are linked to at least three diseases: xeroderma pigmentosum (XP), Cockayne syndrome (CS), and trichothiodystrophy (TTD). The repair of damaged DNA involves at least 30 polypeptides within two different sub-pathways of NER known as transcription-coupled repair (TCR-NER) and global genome repair (GGR-NER). TCR refers to the expedited repair of lesions located in the actively transcribed strand of genes by RNA polymerase II (RNAP II). In GGR-NER the first step of damage recognition involves XPC-hHR23B complex together with XPE complex (in prokaryotes, uvrAB complex). The following steps of GGR-NER and TCR-NER are similar.

Genes:
* TepRe1_1612: DNA polymerase I [K02335; EC 2.7.7.7]
* TepRe1_0167: transcription-repair coupling factor [K03723; EC 5.6.2.4]
